Organism: Syntrophotalea carbinolica DSM 2380, genome GCF_000012885.1 (Thermodesulfobacteriota); 6 of 12 orthologous groups of one pathway present.

- MenH, 2-succinyl-6-hydroxy-2,4-cyclohexadiene-1-carboxylate synthase (COG0596; EC 4.2.99.20): PCAR_RS02430 (WP_220431701.1, 257 aa), PCAR_RS09270 (WP_011341398.1, 266 aa)
  5-enolpyruvoyl-6-hydroxy-2-succinyl-cyclohex-3-ene-1-carboxylate = (1R,6R)-6-hydroxy-2-succinyl-cyclohexa-2,4-diene-1-carboxylate + pyruvate
- MenE/FadK, O-succinylbenzoic acid-CoA ligase (COG0318; EC 6.2.1.26): PCAR_RS07040 (WP_041531295.1, 567 aa), PCAR_RS10825 (WP_281047645.1, 560 aa), PCAR_RS14420 (WP_081425093.1, 413 aa), PCAR_RS15065 (WP_011342556.1, 1129 aa)
  2-succinylbenzoate + ATP + CoA = 2-succinylbenzoyl-CoA + AMP + diphosphate
- FadM, 1,4-dihydroxy-2-naphthoyl-CoA hydrolase (COG0824; EC 3.1.2.28): PCAR_RS08370 (WP_011341221.1, 134 aa), PCAR_RS10320 (WP_148204333.1, 145 aa), PCAR_RS12525 (WP_281047829.1, 152 aa), PCAR_RS14450 (WP_011342433.1, 149 aa), PCAR_RS15475 (WP_011342640.1, 178 aa)
  1,4-dihydroxy-2-naphthoyl-CoA + H2O = 1,4-dihydroxy-2-naphthoate + CoA + H(+)
- MqnA, Chorismate dehydratase (COG1427; EC 4.2.1.151): PCAR_RS11670 (WP_011341877.1, 275 aa)
  chorismate = 3-[(1-carboxyvinyl)-oxy]benzoate + H2O
- MtnN, Futalosine hydrolase (COG0775; EC 3.2.2.26): PCAR_RS11420 (WP_011341830.1, 258 aa), PCAR_RS16845 (WP_011342912.1, 248 aa)
  futalosine + H2O = dehypoxanthine futalosine + hypoxanthine
- MqnD, 1,4-dihydroxy-6-naphtoate synthase (COG2107; EC 4.1.-.-): PCAR_RS16840 (WP_011342911.1, 276 aa)
Not found in this genome: MenF (COG1169), MenD (COG1165), MenC (COG1441), MenB (COG0447), MenA (COG1575), Add (COG1816)

Pathway or system: Menaquinone biosynthesis.
